MapMan bin: Vesicle trafficking > post-Golgi trafficking > clathrin coated vesicle (CCV) machinery > AP-4 vacuole cargo adaptor complex
Species: Sorghum bicolor
Database: MapMan bin assignment (PLAZA 5.0)
Identifier: 22.3.1.5
Parent bin: Vesicle trafficking > post-Golgi trafficking > clathrin coated vesicle (CCV) machinery
Child terms with annotated genes: Vesicle trafficking > post-Golgi trafficking > clathrin coated vesicle (CCV) machinery > AP-4 vacuole cargo adaptor complex > large subunit epsilon (AP4E) (1); Vesicle trafficking > post-Golgi trafficking > clathrin coated vesicle (CCV) machinery > AP-4 vacuole cargo adaptor complex > large subunit beta (AP4B) (1); Vesicle trafficking > post-Golgi trafficking > clathrin coated vesicle (CCV) machinery > AP-4 vacuole cargo adaptor complex > medium subunit mu (AP4M) (1); Vesicle trafficking > post-Golgi trafficking > clathrin coated vesicle (CCV) machinery > AP-4 vacuole cargo adaptor complex > small subunit sigma (AP4S) (1)

Vesicle trafficking > post-Golgi trafficking > clathrin coated vesicle (CCV) machinery > AP-4 vacuole cargo adaptor complex > large subunit epsilon (AP4E) (1):
LOC8059353

Vesicle trafficking > post-Golgi trafficking > clathrin coated vesicle (CCV) machinery > AP-4 vacuole cargo adaptor complex > large subunit beta (AP4B) (1):
- LOC8054914 (beta-adaptin-like protein A)

Vesicle trafficking > post-Golgi trafficking > clathrin coated vesicle (CCV) machinery > AP-4 vacuole cargo adaptor complex > medium subunit mu (AP4M) (1):
- LOC8079208 (AP-4 complex subunit mu)

Vesicle trafficking > post-Golgi trafficking > clathrin coated vesicle (CCV) machinery > AP-4 vacuole cargo adaptor complex > small subunit sigma (AP4S) (1):
LOC8073520
